Urate degradation in Vreelandella sedimenti

Class: Purine metabolism. Proteins placed by automatic annotation (unreviewed entries).

Sub-pathway: (S)-allantoin from urate
Step 3 of 3: 2-oxo-4-hydroxy-4-carboxy-5-ureidoimidazoline decarboxylase (EC 4.1.1.97). Genes: uraD (HZU72_20895, A0A7Z0NBQ4), uraD (HZU72_23535, A0A7Z0SQJ9)
  5-hydroxy-2-oxo-4-ureido-2,5-dihydro-1H-imidazole-5-carboxylate + H(+) = (S)-allantoin + CO2 [RHEA:26301]
